Organism: Dioscorea dumetorum
Source: MapMan bin assignment (PLAZA 5.0)

Genes assigned to this bin (3):
- DDU248G0002
- DDU681G0024
- DDU249G0008

MapMan bin: Phytohormone action > strigolactone > perception and signal transduction > signal transducer (KUF1)
Identifier: 11.9.2.4
Parent bin: Phytohormone action > strigolactone > perception and signal transduction
